MapMan bin: Coenzyme metabolism > thiamine pyrophosphate biosynthesis > thiamine diphosphokinase
Species: Anthoceros agrestis
Database: MapMan bin assignment (PLAZA 5.0)
Identifier: 7.2.3
Parent bin: Coenzyme metabolism > thiamine pyrophosphate biosynthesis

Genes assigned to this bin (1):
- AagrBONN_evm.TU.Sc2ySwM_362.2756
